S-adenosyl-L-methionine biosynthesis in Veillonella seminalis ACS-216-V-Col6b

Class: Amino-acid biosynthesis. Proteins placed by automatic annotation (unreviewed entries).

Sub-pathway: S-adenosyl-L-methionine from L-methionine
Step 1 of 1: methionine adenosyltransferase (EC 2.5.1.6). Genes: metK (HMPREF9282_01924, K9D3F8)
  L-methionine + ATP + H2O = S-adenosyl-L-methionine + phosphate + diphosphate [RHEA:21080]
